Organism: Trinickia terrae. Proteins placed by automatic annotation (unreviewed entries).

Other members. Genes: FAZ69_28925 (A0A4U1HH30)

Pathway: L-methionine biosynthesis via salvage pathway (amino-acid biosynthesis) in Trinickia terrae.
